One subsystem of Corynebacterium-Pseudopelargi (paromita98/RECONSTRUCTION-OF-GENOME-SCALE-METABOLIC-MODEL), a genome-scale metabolic model of Corynebacterium pseudopelargi: 7 reactions and 1 gene.

1. L-Cysteine hydrogen-sulfide-lyase (deaminating; pyruvate-forming), EC 4.4.1.1, 4.2.1.15
   H2O + L-Cysteine → H+ + Pyruvate + NH3 + H2S  (cytosol)
   Genes: NZ_CP033898_1_538592_539713
   KEGG R00782; MetaNetX MNXR96994

2. L-Cystine L-Cysteine-lyase (deaminating), EC 4.4.1.1, 4.2.1.15
   H2O + L-Cystine ⇌ Pyruvate + NH3 + Thiocysteine  (cytosol)
   Genes: NZ_CP033898_1_538592_539713
   KEGG R02408; MetaNetX MNXR96943

3. Cystathionine L-homocysteine-lyase (deaminating), EC 4.4.1.13, 4.4.1.6, 4.4.1.8
   H2O + Cystathionine → Pyruvate + NH3 + Homocysteine  (cytosol)

4. Selenocystathionine L-homocysteine-lyase (deaminating), EC 4.4.1.13, 4.4.1.6, 4.4.1.8
   H2O + Selenocystathionine → Pyruvate + NH3 + Selenohomocysteine  (cytosol)
   KEGG R04941; MetaNetX MNXR104316

5. S-Alkyl-L-cysteine alkylthiol-lyase (deaminating), EC 4.4.1.13, 4.4.1.6, 4.4.1.8
   H2O + H+ + S-Alkyl-L-cysteine → Pyruvate + NH3 + Alkyl thiol  (cytosol)
   KEGG R02953; MetaNetX MNXR107849

6. RS-CH2-CH(NH3+)COO- thiol-lyase (deaminating), EC 4.4.1.13, 4.4.1.6, 4.4.1.8
   H2O + H+ + S-Aryl-L-cysteine → Pyruvate + NH3 + RSH  (cytosol)
   KEGG R03528; MetaNetX MNXR108231

7. L-cystathionine L-homocysteine-lyase (deaminating; pyruvate-forming), EC 4.4.1.13, 4.4.1.6, 4.4.1.8
   H2O + (2R)-2-azaniumyl-4-{[(2R)-2-azaniumyl-2-carboxylatoethyl]sulfanyl}butanoate → Pyruvate + NH3 + Homocysteine  (cytosol)

Subsystem: glucosinolate biosynthesis from phenylalanine